Gut microbiome atlas model msp_1136: Vitamin B6 metabolism
Organism: unclassified Clostridiales 5 (metagenomic species pangenome msp_1136)
8 reactions.
The model file names no subsystems; reactions are grouped by the subsystem or pathway that their identifiers have in BiGG, VMH, KEGG or MetaCyc, so a group may be only a fragment of its pathway.

1. ATP:pyridoxal 5'-phosphotransferase, EC 2.7.1.35
   ATP + Pyridoxal → ADP + Pyridoxal phosphate  (cytosol)

2. ATP:pyridoxal 5'-phosphotransferase, EC 2.7.1.35
   ATP + Pyridoxol → ADP + Pyridoxine phosphate  (cytosol)

3. ATP:pyridoxal 5'-phosphotransferase, EC 2.7.1.35
   ATP + PM → ADP + Pyridoxamine phosphate  (cytosol)

4. 4-Pyridoxolactone lactonohydrolase, EC 3.1.1.27
   H2O + 4-Pyridoxolactone → H+ + 4-Pyridoxate  (cytosol)

5. O-Phospho-4-hydroxy-L-threonine:2-oxoglutarate aminotransferase, EC 2.6.1.52
   2-Oxoglutarate + 4-(Phosphonooxy)-threonine ⇌ L-Glutamate + 2-Oxo-3-hydroxy-4-phosphobutanoate  (cytosol)

6. O-Phospho-4-hydroxy-L-threonine phospho-lyase (adding water), EC 4.2.3.1
   H2O + 4-(Phosphonooxy)-threonine → Phosphate + H+ + 4-Hydroxy-L-threonine  (cytosol)

7. NAD-dependent threonine 4-phosphate dehydrogenase, EC 1.1.1.262
   NAD + 4-(Phosphonooxy)-threonine ⇌ NADH + H+ + 2-Amino-3-oxo-4-phosphonooxybutyrate  (cytosol)

8. rxn05116
   H+ + 2-Amino-3-oxo-4-phosphonooxybutyrate → CO2 + 3-Amino-2-oxopropyl phosphate  (cytosol)